L-methionine biosynthesis via de novo pathway in Pogonomyrmex barbatus

Class: Amino-acid biosynthesis. Proteins placed by automatic annotation (unreviewed entries).

Other members. Genes: LOC105431302 (A0A6I9WKJ2), LOC105431306 (A0A6I9WP60)
